Organism: Schrenkiella parvula
Source: MapMan bin assignment (PLAZA 5.0)

Genes assigned to this bin (1):
- Sp5g34090

MapMan bin: Photosynthesis > photophosphorylation > photosystem II > PS-II complex > component PsbR
Identifier: 1.1.1.2.8
Parent bin: Photosynthesis > photophosphorylation > photosystem II > PS-II complex
